One subsystem of EMBL GEMs Paraburkholderia acidipaludis NBRC 101816, a genome-scale metabolic model of Paraburkholderia acidipaludis NBRC 101816: 54 reactions and 43 genes.
The model file names no subsystems; reactions are grouped by the subsystem or pathway that their identifiers have in BiGG, VMH, KEGG or MetaCyc, so a group may be only a fragment of its pathway.

reaction | equation | compartment | EC | gene rule | PMID
Acyl-CoA dehydrogenase (butanoyl-CoA) | Butanoyl-CoA + FAD <-> Crotonoyl-CoA + FADH2 | cytosol | 1.3.99.3 | WP_027794336.1 or WP_027794493.1 or WP_027794497.1 or WP_027795100.1 or WP_027795109.1 or WP_027795110.1 or WP_027797530.1 | -
3-hydroxyacyl-CoA dehydratase (3-hydroxybutanoyl-CoA) | (S)-3-Hydroxybutanoyl-CoA <-> Crotonoyl-CoA + H2O | cytosol | 4.2.1.55 | WP_027794335.1 or WP_027794502.1 or WP_027795330.1 or WP_027795739.1 or WP_027796391.1 or WP_027796644.1 or WP_027797916.1 or WP_027797995.1 or WP_043201363.1 | -
Acyl-CoA dehydrogenase (hexanoyl-CoA) | FAD + Hexanoyl-CoA (n-C6:0CoA) <-> FADH2 + Trans-Hex-2-enoyl-CoA | cytosol | 1.3.99.3 | WP_027794336.1 or WP_027794493.1 or WP_027794497.1 or WP_027795100.1 or WP_027795109.1 or WP_027795110.1 or WP_027797530.1 | -
3-hydroxyacyl-CoA dehydratase (3-hydroxyhexanoyl-CoA) | (S)-3-Hydroxyhexanoyl-CoA <-> H2O + Trans-Hex-2-enoyl-CoA | cytosol | 4.2.1.74 | WP_027793986.1 or WP_027794335.1 or WP_027794502.1 or WP_027795330.1 or WP_027795739.1 or WP_027796644.1 or WP_027797916.1 or WP_027797995.1 or WP_043201363.1 | -
Acyl-CoA dehydrogenase (octanoyl-CoA) | FAD + Octanoyl-CoA (n-C8:0CoA) <-> FADH2 + Trans-Oct-2-enoyl-CoA | cytosol | 1.3.99.3 | WP_027794336.1 or WP_027794493.1 or WP_027794497.1 or WP_027795109.1 or WP_027795110.1 or WP_027797530.1 | -
3-hydroxyacyl-CoA dehydratase (3-hydroxyoctanoyl-CoA) | (S)-3-Hydroxyoctanoyl-CoA <-> H2O + Trans-Oct-2-enoyl-CoA | cytosol | 4.2.1.74 | WP_027793986.1 or WP_027794335.1 or WP_027794502.1 or WP_027795330.1 or WP_027795739.1 or WP_027796644.1 or WP_027797916.1 or WP_027797995.1 or WP_043201363.1 | -
Acyl-CoA dehydrogenase (dodecanoyl-CoA) | Dodecanoyl-CoA (n-C12:0CoA) + FAD -> Trans-Dodec-2-enoyl-CoA + FADH2 | cytosol | 1.3.99.3 | WP_027794336.1 or WP_027794493.1 or WP_027794497.1 or WP_027795109.1 or WP_027795110.1 or WP_027797530.1 | -
3-hydroxyacyl-CoA dehydratase (3-hydroxydodecanoyl-CoA) | (S)-3-Hydroxydodecanoyl-CoA <-> Trans-Dodec-2-enoyl-CoA + H2O | cytosol | 4.2.1.74 | WP_027794335.1 or WP_027794502.1 or WP_027795330.1 or WP_027795739.1 or WP_027796644.1 or WP_027797916.1 or WP_027797995.1 or WP_043201363.1 | -
Acyl-CoA dehydrogenase (tetradecanoyl-CoA) | FAD + Tetradecanoyl-CoA (n-C14:0CoA) <-> FADH2 + Trans-Tetradec-2-enoyl-CoA | cytosol | 1.3.99.3 | WP_027794336.1 or WP_027794493.1 or WP_027794497.1 or WP_027795109.1 or WP_027795110.1 or WP_027797530.1 | -
3-cis-2-trans-enoyl-CoA isomerase | Tetradecenoyl-CoA (n-C14:1CoA) <-> Trans-Tetradec-2-enoyl-CoA | cytosol | 5.3.3.8 | WP_027793785.1 or WP_027794502.1 or WP_027795330.1 or WP_027795739.1 or WP_027796644.1 or WP_043201363.1 | -
3-hydroxyacyl-CoA dehydratase (3-hydroxytetradecanoyl-CoA) | (S)-3-Hydroxytetradecanoyl-CoA <-> H2O + Trans-Tetradec-2-enoyl-CoA | cytosol | 4.2.1.74 | WP_027793986.1 or WP_027794335.1 or WP_027794502.1 or WP_027795330.1 or WP_027795739.1 or WP_027796644.1 or WP_027797916.1 or WP_027797995.1 or WP_043201363.1 | -
Acyl-CoA dehydrogenase (octadecanoyl-CoA) | FAD + Stearoyl-CoA (n-C18:0CoA) <-> FADH2 + Trans-Octadec-2-enoyl-CoA | cytosol | - | WP_027794336.1 or WP_027794493.1 or WP_027794497.1 or WP_027795109.1 or WP_027795110.1 or WP_027797530.1 | -
3-cis-2-trans-enoyl-CoA isomerase | Octadecenoyl-CoA (n-C18:1CoA) <-> Trans-Octadec-2-enoyl-CoA | cytosol | 5.3.3.8 | WP_027793785.1 or WP_027794502.1 or WP_027795330.1 or WP_027795739.1 or WP_027796644.1 or WP_043201363.1 | -
3-hydroxyacyl-CoA dehydratase (3-hydroxyoctadecanoyl-CoA) | (S)-3-Hydroxyoctadecanoyl-CoA <-> H2O + Trans-Octadec-2-enoyl-CoA | cytosol | 4.2.1.134 | WP_027794502.1 or WP_027795330.1 or WP_027795739.1 or WP_027796644.1 or WP_027797995.1 or WP_043201363.1 | -
3-cis-2-trans-enoyl-CoA isomerase | Hexadecenoyl-CoA (n-C16:1CoA) <-> Trans-Hexadec-2-enoyl-CoA | cytosol | 5.3.3.8 | WP_027793785.1 or WP_027794502.1 or WP_027795330.1 or WP_027795739.1 or WP_027796644.1 or WP_043201363.1 | -
Acyl-CoA dehydrogenase (hexadecanoyl-CoA) | FAD + Palmitoyl-CoA (n-C16:0CoA) <-> FADH2 + Trans-Hexadec-2-enoyl-CoA | cytosol | 1.3.99.3 | WP_027794336.1 or WP_027794493.1 or WP_027794497.1 or WP_027795109.1 or WP_027795110.1 or WP_027797530.1 | -
3-hydroxyacyl-CoA dehydratase (3-hydroxyhexadecanoyl-CoA) | (S)-3-Hydroxyhexadecanoyl-CoA <-> H2O + Trans-Hexadec-2-enoyl-CoA | cytosol | 4.2.1.74 | WP_027793986.1 or WP_027794335.1 or WP_027794502.1 or WP_027795330.1 or WP_027795739.1 or WP_027796644.1 or WP_027797916.1 or WP_027797995.1 or WP_043201363.1 | -
Acetyl-CoA C-acetyltransferase | 2 Acetyl-CoA <-> Acetoacetyl-CoA + CoA | cytosol | 2.3.1.9 | WP_027794334.1 or WP_027794503.1 or WP_027796389.1 or WP_027796706.1 or WP_027797914.1 or WP_027797969.1 or WP_043202675.1 | -
3-hydroxyacyl-CoA dehydrogenase (acetoacetyl-CoA) | Acetoacetyl-CoA + H+ + NADH <-> (S)-3-Hydroxybutanoyl-CoA + NAD+ | cytosol | 1.1.1.35 | WP_027793445.1 or WP_027794335.1 or WP_027796759.1 or WP_027797995.1 | -
3-hydroxyacyl-CoA dehydrogenase (acetoacetyl-CoA) | (S)-3-Hydroxybutanoyl-CoA + NAD+ -> Acetoacetyl-CoA + H+ + NADH | cytosol | 1.1.1.35 | WP_027793785.1 or WP_027794180.1 or WP_027796391.1 or WP_027797995.1 | -
3-ketoacyl-CoA thiolase | Acetoacetyl-CoA + CoA -> 2 Acetyl-CoA | cytosol | 2.3.1.9 | WP_027795415.1 | -
Acetyl-CoA C-acyltransferase (butanoyl-CoA) (r) | Acetyl-CoA + Butanoyl-CoA <-> 3-Oxohexanoyl-CoA + CoA | cytosol | 2.3.1.9 | WP_027794334.1 or WP_027796706.1 or WP_027797969.1 | -
3-hydroxyacyl-CoA dehydrogenase (3-oxohexanoyl-CoA) | 3-Oxohexanoyl-CoA + H+ + NADH <-> (S)-3-Hydroxyhexanoyl-CoA + NAD+ | cytosol | 1.1.1.35 | WP_027793445.1 or WP_027794335.1 or WP_027796759.1 or WP_027797995.1 | -
3-hydroxyacyl-CoA dehydrogenase (3-oxohexanoyl-CoA) | (S)-3-Hydroxyhexanoyl-CoA + NAD+ -> 3-Oxohexanoyl-CoA + H+ + NADH | cytosol | 1.1.1.35 | WP_027793785.1 or WP_027794180.1 or WP_027797995.1 | -
Acetyl-CoA C-acyltransferase (hexanoyl-CoA) (r) | Acetyl-CoA + Hexanoyl-CoA (n-C6:0CoA) <-> 3-Oxooctanoyl-CoA + CoA | cytosol | 2.3.1.9 | WP_027794334.1 or WP_027797969.1 | -
3-hydroxyacyl-CoA dehydrogenase (3-oxooctanoyl-CoA) | 3-Oxooctanoyl-CoA + H+ + NADH <-> (S)-3-Hydroxyoctanoyl-CoA + NAD+ | cytosol | 1.1.1.35 | WP_027793445.1 or WP_027794335.1 or WP_027796759.1 or WP_027797995.1 | -
3-hydroxyacyl-CoA dehydrogenase (3-oxooctanoyl-CoA) | (S)-3-Hydroxyoctanoyl-CoA + NAD+ -> 3-Oxooctanoyl-CoA + H+ + NADH | cytosol | 1.1.1.35 | WP_027793785.1 or WP_027794180.1 or WP_027797995.1 | -
Acetyl-CoA C-acyltransferase (octanoyl-CoA) (r) | Acetyl-CoA + Octanoyl-CoA (n-C8:0CoA) <-> 3-Oxodecanoyl-CoA + CoA | cytosol | 2.3.1.9 | WP_027794334.1 or WP_027797969.1 | -
3-hydroxyacyl-CoA dehydrogenase (3-oxodecanoyl-CoA) | 3-Oxodecanoyl-CoA + H+ + NADH <-> (S)-3-Hydroxydecanoyl-CoA + NAD+ | cytosol | 1.1.1.35 | WP_027793445.1 or WP_027794335.1 or WP_027796759.1 or WP_027797995.1 | -
3-hydroxyacyl-CoA dehydratase (3-hydroxydecanoyl-CoA) | (S)-3-Hydroxydecanoyl-CoA <-> Trans-Dec-2-enoyl-CoA + H2O | cytosol | 4.2.1.74 | WP_027793986.1 or WP_027794335.1 or WP_027794502.1 or WP_027795330.1 or WP_027795739.1 or WP_027796644.1 or WP_027797916.1 or WP_027797995.1 or WP_043201363.1 | -
Acyl-CoA dehydrogenase (decanoyl-CoA) | Decanoyl-CoA (n-C10:0CoA) + FAD <-> Trans-Dec-2-enoyl-CoA + FADH2 | cytosol | 1.3.99.3 | WP_027794336.1 or WP_027794493.1 or WP_027794497.1 or WP_027795109.1 or WP_027795110.1 or WP_027797530.1 | -
3-hydroxyacyl-CoA dehydrogenase (3-oxodecanoyl-CoA) | (S)-3-Hydroxydecanoyl-CoA + NAD+ -> 3-Oxodecanoyl-CoA + H+ + NADH | cytosol | 1.1.1.35 | WP_027793785.1 or WP_027794180.1 or WP_027797995.1 | -
Acetyl-CoA C-acyltransferase (dodecanoyl-CoA) (r) | Acetyl-CoA + Dodecanoyl-CoA (n-C12:0CoA) <-> 3-Oxotetradecanoyl-CoA + CoA | cytosol | 2.3.1.9 | WP_027794334.1 or WP_027797969.1 | -
3-hydroxyacyl-CoA dehydrogenase (3-oxotetradecanoyl-CoA) | 3-Oxotetradecanoyl-CoA + H+ + NADH <-> (S)-3-Hydroxytetradecanoyl-CoA + NAD+ | cytosol | 1.1.1.35 | WP_027793445.1 or WP_027794335.1 or WP_027796759.1 or WP_027797995.1 | -
3-hydroxyacyl-CoA dehydrogenase (3-oxotetradecanoyl-CoA) | (S)-3-Hydroxytetradecanoyl-CoA + NAD+ -> 3-Oxotetradecanoyl-CoA + H+ + NADH | cytosol | 1.1.1.35 | WP_027793785.1 or WP_027794180.1 or WP_027797995.1 | -
Acetyl-CoA C-acyltransferase (tetradecanoyl-CoA) (r) | Acetyl-CoA + Tetradecanoyl-CoA (n-C14:0CoA) <-> 3-Oxohexadecanoyl-CoA + CoA | cytosol | 2.3.1.9 | WP_027794334.1 or WP_027797969.1 | -
3-hydroxyacyl-CoA dehydrogenase (3-oxohexadecanoyl-CoA) | 3-Oxohexadecanoyl-CoA + H+ + NADH <-> (S)-3-Hydroxyhexadecanoyl-CoA + NAD+ | cytosol | 1.1.1.35 | WP_027793445.1 or WP_027794335.1 or WP_027796759.1 or WP_027797995.1 | -
3-hydroxyacyl-CoA dehydrogenase (3-oxohexadecanoyl-CoA) | (S)-3-Hydroxyhexadecanoyl-CoA + NAD+ -> 3-Oxohexadecanoyl-CoA + H+ + NADH | cytosol | 1.1.1.35 | WP_027793785.1 or WP_027794180.1 or WP_027797995.1 | -
Acetyl-CoA acyltransferase (hexadecanoyl-CoA), (r) | 3-Oxooctadecanoyl-CoA + CoA <-> Acetyl-CoA + Palmitoyl-CoA (n-C16:0CoA) | cytosol | - | WP_027797969.1 | -
Acetyl-CoA carboxylase | Acetyl-CoA + ATP + Bicarbonate -> ADP + H+ + Malonyl-CoA + Phosphate | cytosol | 6.4.1.2 | WP_027793566.1 and WP_027794361.1 and WP_027794362.1 and WP_027797819.1 | -
Malonyl-CoA-ACP transacylase | Acyl carrier protein + Malonyl-CoA <-> CoA + Malonyl-[acyl-carrier protein] | cytosol | 2.3.1.86 | WP_027795262.1 or (WP_004197638.1 and WP_027795262.1) | -
Fatty acid biosynthesis (n-C12:0) | Acetoacetyl-ACP + 14 H+ + 4 Malonyl-[acyl-carrier protein] + 10 NADPH -> 4 Acyl carrier protein + 4 CO2 + Dodecanoyl-ACP (n-C12:0ACP) + 5 H2O + 10 NADP+ | cytosol | - | WP_027793570.1 and WP_027793623.1 and WP_027795260.1 and WP_027795261.1 | -
Acetyl-CoA ACP transacylase | Acyl carrier protein + Acetyl-CoA <-> Acetyl-ACP + CoA | cytosol | 2.3.1.86 | WP_027795260.1 or WP_027795263.1 or WP_027797187.1 or (WP_004197638.1 and WP_027795263.1) | -
Beta-ketoacyl-ACP synthase | Acetyl-ACP + H+ + Malonyl-[acyl-carrier protein] -> Acyl carrier protein + Acetoacetyl-ACP + CO2 | cytosol | 2.3.1.86 | WP_027795260.1 or WP_027795263.1 or WP_027797187.1 | -
Fatty acid biosynthesis (n-C14:0) | Acetoacetyl-ACP + 17 H+ + 5 Malonyl-[acyl-carrier protein] + 12 NADPH -> 5 Acyl carrier protein + 5 CO2 + 6 H2O + Myristoyl-ACP (n-C14:0ACP) + 12 NADP+ | cytosol | - | WP_027793570.1 and WP_027793623.1 and WP_027795260.1 and WP_027795261.1 | -
Fatty acid biosynthesis (n-C16:0) | Acetoacetyl-ACP + 20 H+ + 6 Malonyl-[acyl-carrier protein] + 14 NADPH -> 6 Acyl carrier protein + 6 CO2 + 7 H2O + 14 NADP+ + Palmitoyl-ACP (n-C16:0ACP) | cytosol | - | WP_027793570.1 and WP_027793623.1 and WP_027795260.1 and WP_027795261.1 | -
3-hydroxy-myristoyl-ACP synthesis | Dodecanoyl-ACP (n-C12:0ACP) + 2 H+ + Malonyl-[acyl-carrier protein] + NADPH -> (R)-3-Hydroxytetradecanoyl-[acyl-carrier protein] + Acyl carrier protein + CO2 + NADP+ | cytosol | - | WP_027795260.1 and WP_027795261.1 | -
Beta-ketoacyl-ACP synthase (2) | Acetyl-CoA + H+ + Malonyl-[acyl-carrier protein] -> Acetoacetyl-ACP + CO2 + CoA | cytosol | 2.3.1.180 | WP_027795260.1 or WP_027795263.1 or WP_027797187.1 | -
Malonyl-ACP decarboxylase | H+ + Malonyl-[acyl-carrier protein] -> Acetyl-ACP + CO2 | cytosol | 4.1.1.87 | WP_027795260.1 or WP_027795263.1 or WP_027797187.1 or (WP_027796195.1 and WP_027796196.1) | -
Acetyl-CoA C-acyltransferase (decanoyl-CoA) (r) | 3-Oxododecanoyl-CoA + CoA -> Acetyl-CoA + Decanoyl-CoA (n-C10:0CoA) | cytosol | 2.3.1.9 | WP_027794334.1 or WP_027797969.1 | -
3-hydroxyacyl-CoA dehydrogenase (3-oxododecanoyl-CoA) | 3-Oxododecanoyl-CoA + H+ + NADH <-> (S)-3-Hydroxydodecanoyl-CoA + NAD+ | cytosol | 1.1.1.35 | WP_027793445.1 or WP_027794335.1 or WP_027796759.1 or WP_027797995.1 | -
3-hydroxyacyl-CoA dehydrogenase (3-oxododecanoyl-CoA) | (S)-3-Hydroxydodecanoyl-CoA + NAD+ -> 3-Oxododecanoyl-CoA + H+ + NADH | cytosol | 1.1.1.35 | WP_027793785.1 or WP_027794180.1 or WP_027797995.1 | -
3-hydroxyacyl-CoA dehydrogenase (3-oxooctadecanoyl-CoA), peroxisomal | 3-Oxooctadecanoyl-CoA + H+ + NADH <-> (S)-3-Hydroxyoctadecanoyl-CoA + NAD+ | cytosol | 1.1.1.35 | WP_027793445.1 or WP_027796759.1 or WP_027797995.1 | -
3-hydroxyacyl-CoA dehydrogenase (3-oxooctadecanoyl-CoA) | (S)-3-Hydroxyoctadecanoyl-CoA + NAD+ -> 3-Oxooctadecanoyl-CoA + H+ + NADH | cytosol | 1.1.1.35 | WP_027793785.1 or WP_027797995.1 | -

Subsystem: Membrane Lipid Metabolism